A KEGG organism pathway
Organism: Allocoprobacillus halotolerans (Prokaryotes > Bacteria > other Bacillota > Allocoprobacillus)
The steps and any description are KEGG's general ones. This genome's genes are matched to them by orthology.

[Reaction sequence 1]
(1) L-Glutamate => L-Glutamyl 5-phosphate. ATP + L-Glutamate <=> ADP + L-Glutamyl 5-phosphate (R00239, EC 2.7.2.11). Catalysed by glutamate 5-kinase: proB (NMU03_11490).
(2) L-Glutamyl 5-phosphate => L-Glutamate 5-semialdehyde. L-Glutamate 5-semialdehyde + Orthophosphate + NADP+ <=> L-Glutamyl 5-phosphate + NADPH + H+ (R03313, EC 1.2.1.41). Catalysed by glutamate-5-semialdehyde dehydrogenase: NMU03_11495.
(3) L-Glutamate 5-semialdehyde <=> (S)-1-Pyrroline-5-carboxylate. L-Glutamate 5-semialdehyde <=> (S)-1-Pyrroline-5-carboxylate + H2O (R03314). Non-enzymatic.
(4) (S)-1-Pyrroline-5-carboxylate <=> L-Proline. L-Proline + NADP+ <=> (S)-1-Pyrroline-5-carboxylate + NADPH + H+ (R01251, EC 1.5.1.2). Catalysed by pyrroline-5-carboxylate reductase: proC (NMU03_11895).

[Further reactions]
* N4-Acetylaminobutanal => 4-Acetamidobutanoate. N4-Acetylaminobutanal + NAD+ + H2O <=> 4-Acetamidobutanoate + NADH + H+ (R05050, EC 1.2.1.3). Catalysed by aldehyde dehydrogenase (NAD+): NMU03_06095.
* (S)-1-Pyrroline-5-carboxylate <=> L-Proline. L-Proline + NAD+ <=> (S)-1-Pyrroline-5-carboxylate + NADH + H+ (R01248, EC 1.5.1.2). Catalysed by pyrroline-5-carboxylate reductase: proC.
* 4-Aminobutyraldehyde => 4-Aminobutanoate. 4-Aminobutyraldehyde + NADP+ + H2O <=> 4-Aminobutanoate + NADPH + H+ (R01986, EC 1.2.1.3). Catalysed by aldehyde dehydrogenase (NAD+): NMU03_06095.
* 4-Aminobutyraldehyde => 4-Aminobutanoate. 4-Aminobutyraldehyde + NAD+ + H2O <=> 4-Aminobutanoate + NADH + H+ (R02549, EC 1.2.1.3). Catalysed by aldehyde dehydrogenase (NAD+): NMU03_06095.
* L-1-Pyrroline-3-hydroxy-5-carboxylate => Hydroxyproline. Hydroxyproline + NAD+ <=> L-1-Pyrroline-3-hydroxy-5-carboxylate + NADH + H+ (R03291, EC 1.5.1.2). Catalysed by pyrroline-5-carboxylate reductase: proC.
* L-1-Pyrroline-3-hydroxy-5-carboxylate => Hydroxyproline. Hydroxyproline + NADP+ <=> L-1-Pyrroline-3-hydroxy-5-carboxylate + NADPH + H+ (R03293, EC 1.5.1.2). Catalysed by pyrroline-5-carboxylate reductase: proC.

Name of this pathway: Arginine and proline metabolism - Allocoprobacillus halotolerans
KEGG pathway ahq00330
Class: Metabolism > Amino acid metabolism

[Modules complete in this genome]
* Proline biosynthesis, glutamate => proline (M00015)
